Myopia 22, Autosomal Dominant
Mus musculus, Rat Genome Database disease ontology annotations

Identifier: DOID:9003490
Synonyms: MYP22
Parent terms: is a myopia
Evidence codes: ISO sequence orthology

Genes annotated directly (1):
- Primpol (primase and polymerase (DNA-directed)): ISO from OMIM; ISO from ClinVar PMID:25741868
